Glycogen biosynthesis in Hymenolepis diminuta

Class: Glycan biosynthesis. Proteins placed by automatic annotation (unreviewed entries).

Member: glycogen(starch) synthase (EC 2.4.1.11). Genes: WMSIL1_LOCUS5238 (A0A0R3S958)
  [(1->4)-alpha-D-glucosyl](n) + UDP-alpha-D-glucose = [(1->4)-alpha-D-glucosyl](n+1) + UDP + H(+) [RHEA:18549]
Member: UTP--glucose-1-phosphate uridylyltransferase (EC 2.7.7.9). Genes: WMSIL1_LOCUS382 (A0A564XXL8), WMSIL1_LOCUS6021 (A0A564YG88), WMSIL1_LOCUS7098 (A0A564YKR8)
  alpha-D-glucose 1-phosphate + UTP + H(+) = UDP-alpha-D-glucose + diphosphate [RHEA:19889]
